A KEGG organism pathway
Organism: Pseudarthrobacter sulfonivorans (Prokaryotes > Bacteria > Actinomycetota > Pseudarthrobacter)
The steps and any description are KEGG's general ones. This genome's genes are matched to them by orthology.

[Reactions]
* Cephalosporin C => Deacetylcephalosporin C. Cephalosporin C + H2O <=> Deacetylcephalosporin C + Acetate (R03062, EC 3.1.1.41). Catalysed by cephalosporin-C deacetylase: AU252_14795.
* Cephalosporin C => (7R)-7-(5-Carboxy-5-oxopentanoyl)aminocephalosporinate. Cephalosporin C + H2O + Oxygen <=> (7R)-7-(5-Carboxy-5-oxopentanoyl)aminocephalosporinate + Ammonia + Hydrogen peroxide (R07400, EC 1.4.3.3). Catalysed by D-amino-acid oxidase: AU252_09265, AU252_13920.
* Penicillin => Penicilloic acid. Penicillin + H2O <=> Penicilloic acid (R06363, EC 3.5.2.6). Catalysed by beta-lactamase class A: AU252_06380, AU252_18965, AU252_08845.

This pathway is Penicillin and cephalosporin biosynthesis - Pseudarthrobacter sulfonivorans.
KEGG pathway psul00311
Class: Metabolism > Biosynthesis of other secondary metabolites
